A KEGG organism pathway
Organism: Halotalea alkalilenta (Prokaryotes > Bacteria > other Gammaproteobacteria > Halotalea)
Projected from a reference pathway through KEGG orthologs, so not all of it need apply to this organism.
Only part of this genome's gene assignments is listed here.

Reaction sequence 1:
Step 1: Pantothenate => D-4'-Phosphopantothenate. ATP + Pantothenate <=> ADP + D-4'-Phosphopantothenate (R03018, EC 2.7.1.33). Catalysed by type I pantothenate kinase: A5892_13950.
Step 2: D-4'-Phosphopantothenate => (R)-4'-Phosphopantothenoyl-L-cysteine. CTP + D-4'-Phosphopantothenate + L-Cysteine <=> CMP + Diphosphate + (R)-4'-Phosphopantothenoyl-L-cysteine (R04231, EC 6.3.2.5). Catalysed by phosphopantothenoylcysteine decarboxylase / phosphopantothenate---cysteine ligase: A5892_18710.
Step 3: (R)-4'-Phosphopantothenoyl-L-cysteine => Pantetheine 4'-phosphate. (R)-4'-Phosphopantothenoyl-L-cysteine <=> Pantetheine 4'-phosphate + CO2 (R03269, EC 4.1.1.36). Catalysed by phosphopantothenoylcysteine decarboxylase / phosphopantothenate---cysteine ligase: A5892_18710.
Step 4: Pantetheine 4'-phosphate <=> Dephospho-CoA. ATP + Pantetheine 4'-phosphate <=> Diphosphate + Dephospho-CoA (R03035, EC 2.7.7.3). Catalysed by pantetheine-phosphate adenylyltransferase: A5892_18265.
Step 5: Dephospho-CoA => CoA. ATP + Dephospho-CoA <=> ADP + CoA (R00130, EC 2.7.1.24). Catalysed by dephospho-CoA kinase: A5892_08815.

Reaction sequence 2 (genes listed for only part of it):
Step 1: L-Valine <=> 3-Methyl-2-oxobutanoic acid. L-Valine + 2-Oxoglutarate <=> 3-Methyl-2-oxobutanoic acid + L-Glutamate (R01214, EC 2.6.1.42). Catalysed by branched-chain amino acid aminotransferase: A5892_05630.
Step 2: 3-Methyl-2-oxobutanoic acid => 2-Dehydropantoate. 5,10-Methylenetetrahydrofolate + 3-Methyl-2-oxobutanoic acid + H2O <=> Tetrahydrofolate + 2-Dehydropantoate (R01226, EC 2.1.2.11). Catalysed by 3-methyl-2-oxobutanoate hydroxymethyltransferase: panB (A5892_00090).
Step 3: 2-Dehydropantoate <=> (R)-Pantoate. Reaction R02472.
Step 4: New starting compound: L-Aspartate => beta-Alanine. Reaction R00489.
Step 5: (R)-Pantoate + beta-Alanine => Pantothenate. ATP + (R)-Pantoate + beta-Alanine <=> AMP + Diphosphate + Pantothenate (R02473, EC 6.3.2.1). Catalysed by pantoate--beta-alanine ligase: A5892_00095.

Further reactions:
3-Aminopropanal => beta-Alanine. 3-Aminopropanal + NAD+ + H2O <=> beta-Alanine + NADH + H+ (R00904, EC 1.2.1.3). Catalysed by aldehyde dehydrogenase (NAD+): A5892_01990, A5892_04860, A5892_18290.
Pantetheine 4'-phosphate <=> Dephospho-CoA. Dephospho-CoA + H2O <=> Pantetheine 4'-phosphate + AMP (R03036, EC 3.6.1.9). Catalysed by nucleoside triphosphate diphosphatase: A5892_11375.
CoA + Apo-[acyl-carrier protein] => Acyl-carrier protein + Adenosine 3',5'-bisphosphate. CoA + Apo-[acyl-carrier protein] <=> Adenosine 3',5'-bisphosphate + Acyl-carrier protein (R01625, EC 2.7.8.7). Catalysed by enterobactin synthetase component D / holo-[acyl-carrier protein] synthase: A5892_14465.
Pyruvate => (S)-2-Acetolactate. (S)-2-Acetolactate + CO2 <=> 2 Pyruvate (R00226, EC 2.2.1.6). Catalysed by acetolactate synthase I/II/III large subunit: A5892_19080; acetolactate synthase I/III small subunit: ilvH (A5892_19075).
(S)-2-Acetolactate => (R)-2,3-Dihydroxy-3-methylbutanoate. (R)-2,3-Dihydroxy-3-methylbutanoate + NADP+ <=> (S)-2-Acetolactate + NADPH + H+ (R04439, EC 1.1.1.86). Catalysed by ketol-acid reductoisomerase: A5892_19070.
(R)-2,3-Dihydroxy-3-methylbutanoate => 3-Methyl-2-oxobutanoic acid. (R)-2,3-Dihydroxy-3-methylbutanoate <=> 3-Methyl-2-oxobutanoic acid + H2O (R04441, EC 4.2.1.9). Catalysed by dihydroxy-acid dehydratase: A5892_16730.
5,6-Dihydrouracil => 3-Ureidopropionate. 5,6-Dihydrouracil + H2O <=> 3-Ureidopropionate (R02269, EC 3.5.2.2). Catalysed by dihydropyrimidinase: A5892_06335.
3-Ureidopropionate => beta-Alanine. 3-Ureidopropionate + H2O <=> beta-Alanine + CO2 + Ammonia (R00905, EC 3.5.1.6). Catalysed by beta-ureidopropionase / N-carbamoyl-L-amino-acid hydrolase: A5892_04990, A5892_06260, A5892_19230.
Pantetheine => Pantetheine 4'-phosphate. ATP + Pantetheine <=> ADP + Pantetheine 4'-phosphate (R02971, EC 2.7.1.33). Catalysed by type I pantothenate kinase: A5892_13950.
N-((R)-Pantothenoyl)-L-cysteine => (R)-4'-Phosphopantothenoyl-L-cysteine. ATP + N-((R)-Pantothenoyl)-L-cysteine <=> ADP + (R)-4'-Phosphopantothenoyl-L-cysteine (R04391, EC 2.7.1.33). Catalysed by type I pantothenate kinase: A5892_13950.

The pathway described above: Pantothenate and CoA biosynthesis - Halotalea alkalilenta
KEGG pathway haa00770
Class: Metabolism > Metabolism of cofactors and vitamins

Modules complete in this genome:
Valine/isoleucine biosynthesis, pyruvate => valine / 2-oxobutanoate => isoleucine (M00019)
Coenzyme A biosynthesis, pantothenate => CoA (M00120)
